L-cysteine biosynthesis in Exiguobacterium chiriqhucha RW-2

Class: Amino-acid biosynthesis. Proteins placed by automatic annotation (unreviewed entries).

Sub-pathway: L-cysteine from L-serine
Step 1 of 2: serine O-acetyltransferase (EC 2.3.1.30). Genes: M467_08075 (U1MZM2)
  L-serine + acetyl-CoA = O-acetyl-L-serine + CoA [RHEA:24560]
Step 2 of 2: cysteine synthase (EC 2.5.1.47). Genes: M467_00035 (U1MYP1)
  O-acetyl-L-serine + hydrogen sulfide = L-cysteine + acetate [RHEA:14829]
